1-deoxy-D-xylulose 5-phosphate biosynthesis in Acinetobacter marinus

Class: Metabolic intermediate biosynthesis. Proteins placed by automatic annotation (unreviewed entries).

Sub-pathway: 1-deoxy-D-xylulose 5-phosphate from D-glyceraldehyde 3-phosphate and pyruvate
Step 1 of 1: 1-deoxy-D-xylulose-5-phosphate synthase (EC 2.2.1.7). Genes: dxs (SAMN05421749_102450, A0A1G6HQX9)
  D-glyceraldehyde 3-phosphate + pyruvate + H(+) = 1-deoxy-D-xylulose 5-phosphate + CO2 [RHEA:12605]
